A KEGG organism pathway
Organism: Xanthomonas euvesicatoria pv. citrumelo F1 (Prokaryotes > Bacteria > other Gammaproteobacteria > Xanthomonas)
The steps and any description are KEGG's general ones. This genome's genes are matched to them by orthology.

Reaction sequence 1:
Step 1: D-Galactonate => 2-Dehydro-3-deoxy-D-galactonate. D-Galactonate <=> 2-Dehydro-3-deoxy-D-galactonate + H2O (R03033, EC 4.2.1.6). Catalysed by galactonate dehydratase: dgoD (XACM_1787).
Step 2: 2-Dehydro-3-deoxy-D-galactonate => 2-Dehydro-3-deoxy-6-phospho-D-galactonate. ATP + 2-Dehydro-3-deoxy-D-galactonate <=> ADP + 2-Dehydro-3-deoxy-6-phospho-D-galactonate (R03387, EC 2.7.1.58). Catalysed by 2-dehydro-3-deoxygalactonokinase: XACM_1785.
Step 3: 2-Dehydro-3-deoxy-6-phospho-D-galactonate => D-Glyceraldehyde 3-phosphate. 2-Dehydro-3-deoxy-6-phospho-D-galactonate <=> Pyruvate + D-Glyceraldehyde 3-phosphate (R01064, EC 4.1.2.21). Catalysed by 2-dehydro-3-deoxyphosphogalactonate aldolase: dgoA (XACM_1788).
Step 4: D-Glyceraldehyde 3-phosphate => 3-Phospho-D-glyceroyl phosphate. D-Glyceraldehyde 3-phosphate + Orthophosphate + NAD+ <=> 3-Phospho-D-glyceroyl phosphate + NADH + H+ (R01061, EC 1.2.1.12). Catalysed by glyceraldehyde 3-phosphate dehydrogenase (phosphorylating): gapA (XACM_3241).
Step 5: 3-Phospho-D-glyceroyl phosphate => 3-Phospho-D-glycerate. ATP + 3-Phospho-D-glycerate <=> ADP + 3-Phospho-D-glyceroyl phosphate (R01512, EC 2.7.2.3). Catalysed by phosphoglycerate kinase: pgk (XACM_3237).

Reaction sequence 2:
Step 1: UDP-glucose <=> UDP-alpha-D-galactose (R00291, EC 5.1.3.2). Catalysed by UDP-glucose 4-epimerase: XACM_3632.
Step 2: UDP-alpha-D-galactose <=> UDP-alpha-D-galactofuranose (R00505, EC 5.4.99.9). Catalysed by UDP-galactopyranose mutase: glf (XACM_3634).

Further reactions:
D-Galactose <=> alpha-D-Galactose (R10619, EC 5.1.3.3). Catalysed by aldose 1-epimerase: XACM_1264.
D-Tagatose 6-phosphate <=> D-Tagatose 1,6-bisphosphate. D-Tagatose 6-phosphate + ATP <=> D-Tagatose 1,6-bisphosphate + ADP (R03236, EC 2.7.1.11). Catalysed by ATP-dependent phosphofructokinase / diphosphate-dependent phosphofructokinase: pfkA (XACM_3327).
D-Galactose => D-Galactono-1,4-lactone. D-Galactose + NAD+ <=> D-Galactono-1,4-lactone + NADH + H+ (R01094, EC 1.1.1.48). Catalysed by D-galactose 1-dehydrogenase: XACM_0792.
D-Galactose => D-Galactono-1,4-lactone. D-Galactose + NADP+ <=> D-Galactono-1,4-lactone + NADPH + H+ (R01097, EC 1.1.1.48). Catalysed by D-galactose 1-dehydrogenase: XACM_0792.
Lactose => alpha-D-Glucose + D-Galactose. Lactose + H2O <=> alpha-D-Glucose + D-Galactose (R01678, EC 3.2.1.23). Catalysed by beta-galactosidase: XACM_1291, XACM_4123.
alpha-D-Glucose <=> alpha-D-Glucose 6-phosphate. ATP + alpha-D-Glucose <=> ADP + alpha-D-Glucose 6-phosphate (R01786, EC 2.7.1.2). Catalysed by glucokinase: glk (XACM_2177), glk2 (XACM_2990), glk3 (XACM_3040).
Galactan => D-Galactose. Galactan + H2O <=> D-Galactose + Galactan (R01105, EC 3.2.1.23). Catalysed by beta-galactosidase: XACM_1291, XACM_4123; beta-galactosidase: bga1 (XACM_3000).
Sucrose => D-Glucose + D-Fructose. Sucrose + H2O <=> D-Fructose + D-Glucose (R00801, EC 3.2.1.20). Catalysed by alpha-glucosidase: XACM_2581, aglA (XACM_2583), XACM_3207.
D-Glucose 1-phosphate <=> UDP-glucose. UTP + D-Glucose 1-phosphate <=> Diphosphate + UDP-glucose (R00289, EC 2.7.7.9). Catalysed by UTP--glucose-1-phosphate uridylyltransferase: galU (XACM_2300).
D-Glucose 1-phosphate <=> alpha-D-Glucose 6-phosphate (R00959, EC 5.4.2.2). Catalysed by phosphomannomutase / phosphoglucomutase: xanA (XACM_3474), manB (XACM_3806).

This pathway is Galactose metabolism - Xanthomonas euvesicatoria pv. citrumelo F1.
KEGG pathway xax00052
Class: Metabolism > Carbohydrate metabolism

Modules complete in this genome:
Galactonate degradation, De Ley-Doudoroff pathway, galactonate => glycerate-3P (M00552)
UDP-Galf biosynthesis, UDP-Glc => UDP-Galf (M01004)
